# Protein biosynthesis > ribosome biogenesis > small ribosomal subunit (SSU) > SSU proteome > component RPS2

Organism: Oryza sativa Kitaake
Source: MapMan bin assignment (PLAZA 5.0)

Genes assigned to this bin (2):
- OsKitaake03g383600
- OsKitaake07g069000

Identifier: 17.1.3.1.2
Parent bin: Protein biosynthesis > ribosome biogenesis > small ribosomal subunit (SSU) > SSU proteome
